One subsystem of EMBL GEMs Maritimibacter alkaliphilus HTCC2654, a genome-scale metabolic model of Maritimibacter alkaliphilus HTCC2654: 4 reactions and 6 genes.
The model file names no subsystems; reactions are grouped by the subsystem or pathway that their identifiers have in BiGG, VMH, KEGG or MetaCyc, so a group may be only a fragment of its pathway.

1. Glycerol-3-phosphate dehydrogenase (FAD), EC 1.1.99.5
   FAD + Glycerol 3-phosphate → Dihydroxyacetone phosphate + FADH2  (cytosol)
   Genes: WP_008335312.1

2. Inositol 2-dehydrogenase, EC 1.1.1.18
   Myo-Inositol + NAD+ → H+ + NADH + 2-Inosose  (cytosol)
   Genes: WP_027246168.1

3. 3-oxoacid CoA-transferase (Succinyl-CoA: acetoacetate), EC 2.8.3.5
   Acetoacetate + Succinyl-CoA → Acetoacetyl-CoA + Succinate  (cytosol)
   Genes: WP_008330182.1 or WP_008332055.1 or WP_040884570.1 or (WP_008330182.1 and WP_040884570.1)

4. Pyruvate,phosphate dikinase., EC 2.7.9.1
   ATP + Phosphate + Pyruvate → AMP + H+ + Phosphoenolpyruvate + Diphosphate  (cytosol)
   Genes: WP_008334776.1

Subsystem: Central Metabolism